One subsystem of EMBL GEMs Dehalogenimonas alkenigignens IP3 3, a genome-scale metabolic model of Dehalogenimonas alkenigignens IP3 3: 3 reactions and 2 genes.
The model file names no subsystems; reactions are grouped by the subsystem or pathway that their identifiers have in BiGG, VMH, KEGG or MetaCyc, so a group may be only a fragment of its pathway.

- Crotonoyl-CoA + H+ + NADH -> Butanoyl-CoA + NAD+ in the cytosol. Acyl-CoA dehydrogenase (butanoyl-CoA) (EC 1.3.99.2), encoded by WP_058439852.1.
- H+ + Trans-Hex-2-enoyl-CoA + NADH -> Hexanoyl-CoA (n-C6:0CoA) + NAD+ in the cytosol. Acyl-CoA dehydrogenase (hexanoyl-CoA) (EC 1.3.1.44), encoded by WP_058439852.1.
- ATP + CoA + Tetradecanoate (n-C14:0) -> AMP + Diphosphate + Tetradecanoyl-CoA (n-C14:0CoA) in the cytosol. Fatty acid  CoA ligase  tetradecanoate, encoded by WP_058439426.1.

Genes: WP_058439852.1, WP_058439426.1

Subsystem: Fatty Acid Degradation